A KEGG organism pathway
Organism: Anopheles coustani (Eukaryotes > Animals > Insects > Diptera)
The steps and any description are KEGG's general ones. This genome's genes are matched to them by orthology.
Only part of this genome's gene assignments is listed here.

Reaction sequence 1 (genes listed for only part of it)
(1) L-Tryptophan => 5-Hydroxy-L-tryptophan. Tetrahydrobiopterin + L-Tryptophan + Oxygen <=> 5-Hydroxy-L-tryptophan + Dihydrobiopterin + H2O (R01814, EC 1.14.16.4). Catalysed by tryptophan 5-monooxygenase: Trhn (131264686).
(2) 5-Hydroxy-L-tryptophan => Serotonin. 5-Hydroxy-L-tryptophan <=> Serotonin + CO2 (R02701, EC 4.1.1.28). Catalysed by aromatic-L-amino-acid/L-tryptophan decarboxylase: 131266922.
(3) Serotonin => N-Acetylserotonin. Acetyl-CoA + Serotonin <=> CoA + N-Acetylserotonin (R02911, EC 2.3.1.87). Catalysed by arylalkylamine N-acetyltransferase: speck (131267233).
(4) N-Acetylserotonin => Melatonin. Reaction R03130.

Further reactions
L-Tryptophan => L-Formylkynurenine. L-Tryptophan + Oxygen <=> L-Formylkynurenine (R00678, EC 1.13.11.11). Catalysed by tryptophan 2,3-dioxygenase: vermilion (131259208).
L-Formylkynurenine => L-Kynurenine. L-Formylkynurenine + H2O <=> Formate + L-Kynurenine (R01959, EC 3.5.1.9). Catalysed by arylformamidase: 131267463.
L-Kynurenine => 3-Hydroxy-L-kynurenine. L-Kynurenine + Oxygen + NADPH + H+ <=> 3-Hydroxy-L-kynurenine + NADP+ + H2O (R01960, EC 1.14.13.9). Catalysed by kynurenine 3-monooxygenase: cn (131267211).
L-Tryptophan => Tryptamine. L-Tryptophan <=> Tryptamine + CO2 (R00685, EC 4.1.1.105, 4.1.1.28). Catalysed by aromatic-L-amino-acid/L-tryptophan decarboxylase: 131266922.
3-Hydroxyanthranilate => Cinnavalininate. 2 3-Hydroxyanthranilate + 4 Oxygen <=> Cinnavalininate + 2 Superoxide + 2 Hydrogen peroxide + 2 H+ (R02670, EC 1.11.1.6). Catalysed by catalase: 131266340.
Indole-3-acetaldehyde => Indole-3-acetate. Indole-3-acetaldehyde + NAD+ + H2O <=> Indole-3-acetate + NADH + H+ (R02678, EC 1.2.1.3). Catalysed by aldehyde dehydrogenase (NAD+): 131266839; aldehyde dehydrogenase family 7 member A1: Aldh7A1 (131267487).
Formylanthranilate => Anthranilate. Formylanthranilate + H2O <=> Formate + Anthranilate (R00988, EC 3.5.1.9). Catalysed by arylformamidase: 131267463.
L-Kynurenine => 4-(2-Aminophenyl)-2,4-dioxobutanoate. L-Kynurenine + 2-Oxoglutarate <=> 4-(2-Aminophenyl)-2,4-dioxobutanoate + L-Glutamate (R01956, EC 2.6.1.7). Catalysed by kynurenine---oxoglutarate transaminase / cysteine-S-conjugate beta-lyase / glutamine---phenylpyruvate transaminase: Kyat (131272276).
3-Hydroxy-L-kynurenine => 4-(2-Amino-3-hydroxyphenyl)-2,4-dioxobutanoate. 3-Hydroxy-L-kynurenine + 2-Oxoglutarate <=> 4-(2-Amino-3-hydroxyphenyl)-2,4-dioxobutanoate + L-Glutamate (R04171, EC 2.6.1.7). Catalysed by kynurenine---oxoglutarate transaminase / cysteine-S-conjugate beta-lyase / glutamine---phenylpyruvate transaminase: Kyat.
2-Oxoadipate => Glutaryl-CoA. 2-Oxoadipate + CoA + NAD+ <=> Glutaryl-CoA + CO2 + NADH + H+ (R01933, EC 1.2.1.-). Catalysed by dihydrolipoyl dehydrogenase: 131260065; 2-oxoglutarate dehydrogenase E2 component (dihydrolipoamide succinyltransferase): 131261018; 2-oxoadipate dehydrogenase E1 component: 131268736.
Glutaryl-CoA => Crotonoyl-CoA. Glutaryl-CoA + Electron-transferring flavoprotein <=> Crotonoyl-CoA + Reduced electron-transferring flavoprotein + CO2 (R02488, EC 1.3.8.6). Catalysed by glutaryl-CoA dehydrogenase: 131266063.
Crotonoyl-CoA => (S)-3-Hydroxybutanoyl-CoA. (S)-3-Hydroxybutanoyl-CoA <=> Crotonoyl-CoA + H2O (R03026, EC 4.2.1.17). Catalysed by enoyl-CoA hydratase: Echs1 (131271609); enoyl-CoA hydratase / long-chain 3-hydroxyacyl-CoA dehydrogenase: Mtpalpha (131263382).
(S)-3-Hydroxybutanoyl-CoA => Acetoacetyl-CoA. (S)-3-Hydroxybutanoyl-CoA + NAD+ <=> Acetoacetyl-CoA + NADH + H+ (R01975, EC 1.1.1.35). Catalysed by 3-hydroxyacyl-CoA dehydrogenase: 131260534.
Acetoacetyl-CoA => Acetyl-CoA. 2 Acetyl-CoA <=> CoA + Acetoacetyl-CoA (R00238, EC 2.3.1.9). Catalysed by acetyl-CoA C-acetyltransferase: Acat1 (131261478).
5-Hydroxy-N-formylkynurenine => 5-Hydroxykynurenine. 5-Hydroxy-N-formylkynurenine + H2O <=> 5-Hydroxykynurenine + Formate (R04911, EC 3.5.1.9). Catalysed by arylformamidase: 131267463.
5-Hydroxykynurenine => 5-Hydroxykynurenamine. 5-Hydroxykynurenamine + CO2 <=> 5-Hydroxykynurenine (R04909, EC 4.1.1.28). Catalysed by aromatic-L-amino-acid/L-tryptophan decarboxylase: 131266922.
5-Hydroxyindoleacetaldehyde => 5-Hydroxyindoleacetate. 5-Hydroxyindoleacetaldehyde + NAD+ + H2O <=> 5-Hydroxyindoleacetate + H+ + NADH (R04903, EC 1.2.1.3). Catalysed by aldehyde dehydrogenase (NAD+): 131266839; aldehyde dehydrogenase family 7 member A1: Aldh7A1.

This pathway is Tryptophan metabolism - Anopheles coustani.
KEGG pathway acos00380
Class: Metabolism > Amino acid metabolism
